Organism: Zoysia japonica ssp. nagirizaki
Source: MapMan bin assignment (PLAZA 5.0)

Genes assigned to this bin (4):
Zjn_sc03113.1.g00010.1.am.mk, Zjn_sc00138.1.g01110.1.am.mkhc, Zjn_sc00115.1.g00710.1.am.mkhc, Zjn_sc00043.1.g02720.1.sm.mk

MapMan bin: RNA processing > messenger ribonucleoparticle (mRNP) export > TREX-2 mRNP trafficking complex > component DSS1/Sem1
Identifier: 16.10.2.4
Parent bin: RNA processing > messenger ribonucleoparticle (mRNP) export > TREX-2 mRNP trafficking complex
